phylloquinol biosynthesis

Organism: Arabidopsis thaliana Ler
Source: LerCyc enzyme list, placed on PMN pathways by enzyme name (computationally predicted pathway/genome database)

Reactions in order:
1. 1,4-dihydroxy-2-naphthoate + an oxidized electron carrier => 2-carboxy-1,4-naphthoquinone + a reduced two electron carrier (RXN-17066)
   no enzyme is linked to this step in the database
2. 2-carboxy-1,4-naphthoquinone + phytyl diphosphate + H+ => demethylphylloquinone + diphosphate + CO2 (EC 2.5.1.130; RXN-7568)
   enzyme: 1,4-dihydroxy-2-naphthoate phytyltransferase, encoded by GENE-AXX17_AT1G53680
3. demethylphylloquinone + NADPH + H+ => demethylphylloquinol + NADP+ (EC 1.6.5.12; RXN-17007)
   enzyme: demethylphylloquinone dehydrogenase, encoded by GENE-AXX17_AT5G21480, GENE-AXX17_AT3G37740, GENE-AXX17_AT5G08660
4. S-adenosyl-L-methionine + demethylphylloquinol => phylloquinol + S-adenosyl-L-homocysteine + H+ (EC 2.1.1.329; RXN-7569)
   enzyme: demethylphylloquinol methyltransferase, encoded by GENE-AXX17_AT1G24570

Genes (5): GENE-AXX17_AT1G53680, GENE-AXX17_AT5G21480, GENE-AXX17_AT3G37740, GENE-AXX17_AT5G08660, GENE-AXX17_AT1G24570

Identifier: PWY-5027
Synonyms: vitamin K1 biosynthesis; phylloquinone biosynthesis
Pathway class: Phylloquinol Biosynthesis; Vitamin Biosynthesis
Part of: superpathway of phylloquinol biosynthesis
Linked pathways: 1,4-dihydroxy-2-naphthoate -> 1,4-dihydroxy-2-naphthoate biosynthesis II (plants); chorismate -> chorismate biosynthesis I
Evidence in the reference record: computational

Summary (from the reference record of this pathway):
General background: Phylloquinone (vitamin K1, 2-methyl-3-phytyl-1,4-naphthoquinone) acts as the electron transfer cofactor A1 of photosystem I (PS I) in higher plants and cyanobacteria. In microbial organisms a very similar compound menaquinone (menaquinol-8 biosynthesis) plays an essential role in several anaerobic electron transport systems [PMID 8626063]. The chemical structure of menaquinone (vitamin K2) exhibits a partly unsaturated predominantly C-40 side chain whereas phylloquinone consists of a mostly saturated, C-20 phytyl side chain [PMID 15686525]. The biosynthesis of phylloquinone was studied in detail in the cyanobacteria Synechocystis sp. PCC 6803 and the genes encoding enzymes of this pathway were identified by comparison with genes encoding enzymes of the menaquinone biosynthetic pathway in Escherichia coli [PMID 8626063]. With the isolation and functional confirmation of the homolog genes in Synechocystis encoding for phytyl transferase, 1,4-dihydroxy-2-naphthoate synthase [PMID 10722690], 2-phytyl-1,4-naphthoquinone methyltransferase [PMID 11772039], SHCHC synthase and o-succinylbenzoic acid-CoA synthase most of the enzymatic steps of the phylloquinone bisoynthesis have been determined and proven to be highly identical with those in the menaquinone biosynthesis. The biosynthesis of certain components of the multienzyme complex PS I of cyanobacteria and plants such as phylloquinone have been found to follow analogous routes including corresponding enzymatic activities which reflects the function and phylogenetic origin of PS I in photosynthetic species. About the pathway: The enzymatic steps involved in the biosynthesis of phylloquinone in cyanobacteria and plants are almost identical to the biosynthetic route leading to the microbial complement menaquinone. However, it has been demonstrated in cell suspensions of Galium mollugo that the formation of the key intermediate 1,4-dihydroxy-2-naphtoate (DHNA) preferably occurs via 4-(2'-carboxyphenyl)-4-oxobutyryl CoA. The o-succinylbenzoate CoA ligase catalyzes the attachment of the CoA to the C1 of the side chain of o-succinylbenzoate (OSB), creating the "aliphatic" variant of o-succinylbenzoate-CoA instead of forming the "aromatic" isomer where the CoA ester is attached to the aromatic carboxyl group. The following reaction, the prenylation of DHNA is the discernible step between phylloquinone and menaquinone biosynthesis. The DHNA phytyltransferase catalyzes the attachment of a C-20 phytyl side chain leading to demethylphylloquinone [PMID 15686525], whereas the microbial DHNA octaprenyltransferase attaches a C-40 side chain forming demethylmenaquinone-8. It has been found that phylloquinone is not absolutely required for efficient electron transfer in PS I [PMID 10722690]. In Synechocystis sp. PCC 6803 benzoquinones such as plastoquinone-9, usually acting as secondary electron acceptor in PS II [PMID 11470786] [PMID 15681848] can efficiently replace phylloquinone in the A1-site of PS I as a one-electron cofactor. However, as shown in an Arabidopsis mutant the deficiency of phylloquinone causes distortions in the thylakoid structure of chloroplasts, may abolish PS I and affects the functionality of PS II [PMID 15686525].
